Methionine Metabolism in Vibrio coralliilyticus OCN014
Subsystem of EMBL GEMs Vibrio coralliilyticus OCN014, a genome-scale metabolic model of Vibrio coralliilyticus OCN014. It holds 18 reactions and 16 genes.
The model file names no subsystems; reactions are grouped by the subsystem or pathway that their identifiers have in BiGG, VMH, KEGG or MetaCyc, so a group may be only a fragment of its pathway.

1. Homoserine O trans acetylase (HSERTA), EC 2.3.1.31
   Acetyl-CoA + L-Homoserine ⇌ CoA + O Acetyl L homoserine  (cytosol)
   Genes: WP_080749124.1

2. O acetylhomoserine  thiol  lyase (AHSERL2), EC 2.5.1.49
   Hydrogen sulfide + O Acetyl L homoserine → Acetate + H+ + L-Homocysteine  (cytosol)

3. Adenosylhomocysteinase (AHCi), EC 3.3.1.1
   S-Adenosyl-L-homocysteine + H2O ⇌ Adenosine + L-Homocysteine  (cytosol)

4. Homocysteine S-methyltransferase (HCYSMT), EC 2.1.1.10
   S-Adenosyl-L-methionine + L-Homocysteine → S-Adenosyl-L-homocysteine + H+ + L-Methionine  (cytosol)
   Genes: WP_040121242.1

5. S-adenosylhomocysteine nucleosidase (AHCYSNS), EC 3.2.2.9
   S-Adenosyl-L-homocysteine + H2O → Adenine + S-Ribosyl-L-homocysteine  (cytosol)
   Genes: WP_038513473.1

6. S-ribosylhomocysteine cleavage enzyme (RHCCE), EC 4.4.1.21
   S-Ribosyl-L-homocysteine → 4,5-dihydroxy-2,3-pentanedione + L-Homocysteine  (cytosol)
   Genes: luxS [WP_006957088_1]

7. 4,5-dihydroxy-2,3-pentanedione cyclization (spontaneous) (DHPTDCs)
   4,5-dihydroxy-2,3-pentanedione → H2O + 4-hydroxy-5-methyl-3(2H)-furanone  (cytosol)
   Genes: none (spontaneous)

8. Methionine synthase (METS), EC 2.1.1.13
   5-Methyltetrahydrofolate + L-Homocysteine → H+ + L-Methionine + 5,6,7,8-Tetrahydrofolate  (cytosol)
   Genes: WP_038512430.1 or WP_038513666.1

9. Methionine adenosyltransferase (METAT), EC 2.5.1.6
   ATP + H2O + L-Methionine → S-Adenosyl-L-methionine + Phosphate + Diphosphate  (cytosol)
   Genes: WP_038509536.1

10. Cytosine 5 methyltransferase (CYTOM), EC 2.1.1.37
   S-Adenosyl-L-methionine + Cytosine ⇌ S-Adenosyl-L-homocysteine + H+ + 5-Methylcytosine  (cytosol)

11. Methionine oxidation (spontaneous) (METOX1s)
   Hydrogen peroxide + L-Methionine → H2O + L-Methionine Sulfoxide  (cytosol)
   Genes: none (spontaneous)

12. L-methionine-S-oxide reductase (METSOXR1), EC 1.8.4.14
   L-Methionine Sulfoxide + Reduced thioredoxin → H2O + L-Methionine + Oxidized thioredoxin  (cytosol)
   Genes: WP_040122339.1 or (trxA [WP_006957645_1] and WP_038509389.1) or (WP_038509389.1 and WP_040121567.1)

13. Methionine oxidation 2 (spontaneous) (METOX2s)
   Hydrogen peroxide + L-Methionine → H2O + L-methionine-R-sulfoxide  (cytosol)
   Genes: none (spontaneous)

14. L-methionine-R-sulfoxide reductase (METSOXR2), EC 1.8.4.14
   L-methionine-R-sulfoxide + Reduced thioredoxin → H2O + L-Methionine + Oxidized thioredoxin  (cytosol)
   Genes: WP_040122339.1 or (trxA [WP_006957645_1] and WP_080749065.1) or (WP_040121567.1 and WP_080749065.1)

15. METS (METS_1), EC 2.1.1.13
   5-Methyltetrahydrofolate + L-Homocysteine → L-Methionine + 5,6,7,8-Tetrahydrofolate  (cytosol)
   Genes: WP_038512430.1 or WP_038513666.1

16. Homoserine O-succinyltransferase (HSST), EC 2.3.1.46
   L-Homoserine + Succinyl-CoA → CoA + O-Succinyl-L-homoserine  (cytosol)
   Genes: metA [WP_006962063_1]

17. O-succinylhomoserine lyase (L-cysteine) (SHSL1), EC 2.5.1.48
   L-Cysteine + O-Succinyl-L-homoserine → L-Cystathionine + H+ + Succinate  (cytosol)
   Genes: WP_038513928.1

18. Cystathionine b-lyase (CYSTL), EC 4.4.1.8
   L-Cystathionine + H2O → L-Homocysteine + Ammonium + Pyruvate  (cytosol)
   Genes: WP_038510692.1 or WP_040122186.1

Genes: WP_038513473.1, WP_038510692.1, WP_040122186.1, WP_040121242.1, WP_080749124.1, metA, WP_038509536.1, WP_038512430.1, WP_038513666.1, WP_040122339.1, trxA, WP_038509389.1, WP_040121567.1, WP_080749065.1, luxS, WP_038513928.1